AGORA2 Lactobacillus kalixensis DSM 16043: Glyoxylate and dicarboxylate metabolism
Organism: Lactobacillus kalixensis DSM 16043
3 reactions and 3 genes.
Reactions are grouped by the subsystem they have in other AGORA2 strains.

1. Glyoxylate Oxidase
   glyoxylate + H2O + NAD+ → 2 H+ + NADH + oxalate(2-)  (cytoplasm)
   Genes: FC46_RS07020 or FC46_RS07015

2. Glycolate dehydrogenase (NAD), EC 1.1.1.26
   glyoxylate + H+ + NADH → glycolate + NAD+  (cytoplasm)
   Genes: FC46_RS03010 and FC46_RS03010

3. Glycolate Dehydrogenase (NADP), EC 1.1.1.79
   glyoxylate + H+ + NADPH → glycolate + NADP+  (cytoplasm)
   Genes: FC46_RS03010 and FC46_RS03010